One subsystem of AGORA2 Clostridium clostridioforme 90A6, a genome-scale metabolic model of Clostridium clostridioforme 90A6, version 2.01: 19 reactions and 5 genes.

1. alpha-amino acid:NAD+ oxidoreductase (deaminating)
   alpha-Amino acid + H2O + NAD+ <-> 2-Oxocarboxylate + NADH + Ammonium  (cytosol)
   Genes: WP_002587582.1

2. Hydrolysis of L-alanyl-L-aspartate, EC 3.4.11.23
   L-alanyl-L-aspartate + H2O <-> L-alanine + L-aspartate  (cytosol)
   Genes: (HMPREF1083_RS22715 or WP_002587387.1) or HMPREF1083_RS13925 or HMPREF1083_RS23755
   MetaNetX MNXR63966

3. Hydrolysis of L-alanyl-L-glutamine, EC 3.4.11.23
   L-alanyl-L-glutamine + H2O <-> L-alanine + L-glutamine  (cytosol)
   Genes: (WP_002587387.1 or HMPREF1083_RS22715) or HMPREF1083_RS13925 or HMPREF1083_RS23755
   MetaNetX MNXR63967

4. Hydrolysis of L-alanyl-L-glutamate, EC 3.4.11.23
   L-alanyl-L-glutamate + H2O <-> L-alanine + L-glutamate  (cytosol)
   Genes: (HMPREF1083_RS22715 or WP_002587387.1) or HMPREF1083_RS13925 or HMPREF1083_RS23755
   MetaNetX MNXR46338

5. Hydrolysis of L-alanylglycine, EC 3.4.11.23
   L-alanylglycine + H2O <-> L-alanine + Glycine  (cytosol)
   Genes: (WP_002587387.1 or HMPREF1083_RS22715) or HMPREF1083_RS13925 or HMPREF1083_RS23755
   MetaNetX MNXR63968

6. Hydrolysis of L-alanyl-L-histidine, EC 3.4.11.23
   L-alanyl-L-histidine + H2O <-> L-alanine + L-histidine  (cytosol)
   Genes: (HMPREF1083_RS22715 or WP_002587387.1) or HMPREF1083_RS13925 or HMPREF1083_RS23755
   MetaNetX MNXR63969

7. Hydrolysis of L-alanyl-L-leucine, EC 3.4.11.23
   L-alanyl-L-leucine + H2O <-> L-alanine + L-leucine  (cytosol)
   Genes: (HMPREF1083_RS22715 or WP_002587387.1) or HMPREF1083_RS13925 or HMPREF1083_RS23755
   MetaNetX MNXR14387

8. Hydrolysis of L-alanyl-L-threonine, EC 3.4.11.23
   L-alanyl-L-threonine + H2O <-> L-alanine + L-threonine  (cytosol)
   Genes: (HMPREF1083_RS22715 or WP_002587387.1) or HMPREF1083_RS13925 or HMPREF1083_RS23755
   MetaNetX MNXR80879

9. Hydrolysis of L-methionyl-L-alanine, EC 3.4.11.23
   H2O + L-methionyl-L-alanine <-> L-alanine + L-methionine  (cytosol)
   Genes: (HMPREF1083_RS22715 or WP_002587387.1) or HMPREF1083_RS13925 or HMPREF1083_RS23755
   MetaNetX MNXR80876

10. Hydrolysis of Glycyl-L-methionine, EC 3.4.11.23
   Glycyl-L-methionine + H2O <-> Glycine + L-methionine  (cytosol)
   Genes: (WP_002587387.1 or HMPREF1083_RS22715) or HMPREF1083_RS13925 or HMPREF1083_RS23755
   MetaNetX MNXR63965

11. Hydrolysis of Glycyl-L-asparagine, EC 3.4.11.23
   Glycyl-L-asparagine + H2O <-> L-asparagine + Glycine  (cytosol)
   Genes: (HMPREF1083_RS22715 or WP_002587387.1) or HMPREF1083_RS13925 or HMPREF1083_RS23755
   MetaNetX MNXR63971

12. Hydrolysis of Glycyl-L-aspartate, EC 3.4.11.23
   Glycyl-L-aspartate + H2O <-> L-aspartate + Glycine  (cytosol)
   Genes: (HMPREF1083_RS22715 or WP_002587387.1) or HMPREF1083_RS13925 or HMPREF1083_RS23755
   MetaNetX MNXR63975

13. Hydrolysis of Glycyl-L-glutamine, EC 3.4.11.23
   Glycyl-L-glutamine + H2O <-> L-glutamine + Glycine  (cytosol)
   Genes: (WP_002587387.1 or HMPREF1083_RS22715) or HMPREF1083_RS13925 or HMPREF1083_RS23755
   MetaNetX MNXR63972

14. Hydrolysis of Glycyl-L-glutamate, EC 3.4.11.23
   Glycyl-L-glutamate + H2O <-> L-glutamate + Glycine  (cytosol)
   Genes: (HMPREF1083_RS22715 or WP_002587387.1) or HMPREF1083_RS13925 or HMPREF1083_RS23755
   MetaNetX MNXR63973

15. Hydrolysis of Glycylleucine, EC 3.4.11.2
   Glycylleucine + H2O <-> Glycine + L-leucine  (cytosol)
   Genes: (WP_002587387.1 or HMPREF1083_RS22715) or HMPREF1083_RS13925 or HMPREF1083_RS23755
   MetaNetX MNXR100349

16. Hydrolysis of Glycylphenylalanine, EC 3.4.11.2
   Glycylphenylalanine + H2O <-> Glycine + L-phenylalanine  (cytosol)
   Genes: (WP_002587387.1 or HMPREF1083_RS22715) or HMPREF1083_RS13925 or HMPREF1083_RS23755
   MetaNetX MNXR100357

17. Hydrolysis of Prolylglycine, EC 3.4.13.18
   Glycylproline + H2O <-> Glycine + L-proline  (cytosol)
   Genes: (WP_002587387.1 or HMPREF1083_RS22715) or HMPREF1083_RS13925 or HMPREF1083_RS23755
   MetaNetX MNXR100360

18. Hydrolysis of Glycyl-L-tyrosine, EC 3.4.11.23
   Glycyl-L-tyrosine + H2O <-> Glycine + L-tyrosine  (cytosol)
   Genes: (WP_002587387.1 or HMPREF1083_RS22715) or HMPREF1083_RS13925 or HMPREF1083_RS23755
   MetaNetX MNXR29607

19. Gly-Cys aminopeptidase
   Gly-Cys + H2O -> L-cysteine + Glycine  (cytosol)
   Genes: (WP_002587387.1 or HMPREF1083_RS22715) or HMPREF1083_RS13925 or HMPREF1083_RS23755
   MetaNetX MNXR29604

Subsystem: Peptide metabolism